L-valine biosynthesis in Myroides albus

Class: Amino-acid biosynthesis. Proteins placed by automatic annotation (unreviewed entries).

Sub-pathway: L-valine from pyruvate
Step 4 of 4: branched-chain-amino-acid transaminase (EC 2.6.1.42). Genes: GJV76_10745 (A0A6I3LJ36)
  L-leucine + 2-oxoglutarate = 4-methyl-2-oxopentanoate + L-glutamate [RHEA:18321]
  L-valine + 2-oxoglutarate = 3-methyl-2-oxobutanoate + L-glutamate [RHEA:24813]
  L-isoleucine + 2-oxoglutarate = (S)-3-methyl-2-oxopentanoate + L-glutamate [RHEA:24801]
